External stimuli response > light > red/far red light > transcriptional regulator (FRS)
Solanum lycopersicum, MapMan bin assignment (MapMan store resource 539)

Identifier: 26.1.1.7
Parent bin: External stimuli response > light > red/far red light

Genes assigned to this bin (2):
- LOC101258392 (protein FAR-RED IMPAIRED RESPONSE 1)
- LOC101256896 (protein FAR-RED ELONGATED HYPOCOTYL 3)
